One subsystem of EMBL GEMs Shimazuella kribbensis DSM 45090, a genome-scale metabolic model of Shimazuella kribbensis DSM 45090: 4 reactions and 2 genes.
The model file names no subsystems; reactions are grouped by the subsystem or pathway that their identifiers have in BiGG, VMH, KEGG or MetaCyc, so a group may be only a fragment of its pathway.

1. Nicotinamide ribonucleotide phosphohydrolase, EC 3.1.3.5
   H2O + NMN => Phosphate + N Ribosylnicotinamide C11H15N2O5  (cytosol)
   Genes: WP_051271485.1

2. Purine nucleoside phosphorylase, EC 2.4.2.1
   Phosphate + N Ribosylnicotinamide C11H15N2O5 <=> H+ + Nicotinamide + Alpha-D-Ribose 1-phosphate  (cytosol)
   Genes: WP_028775696.1

3. Nicotinate D-ribonucleotide synthase (ATP), EC 2.7.1.173
   ATP + Nicotinate D-ribonucleoside => ADP + H+ + Nicotinate D-ribonucleotide  (cytosol)
   Genes: WP_051271485.1

4. 5'-nucleotidase, EC 3.1.3.5
   H2O + Nicotinate D-ribonucleotide => Phosphate + Nicotinate D-ribonucleoside  (cytosol)

Subsystem: NAD Metabolism